L-cysteine biosynthesis in Streptomyces lydicus

Class: Amino-acid biosynthesis. Proteins placed by automatic annotation (unreviewed entries).

Sub-pathway: L-cysteine from L-homocysteine and L-serine
Step 1 of 2: cystathionine beta-synthase (EC 4.2.1.22). Genes: SL103_03895 (A0A1D7VVY9)
  L-homocysteine + L-serine = L,L-cystathionine + H2O [RHEA:10112]
